Serotonin biosynthesis in Eubucco bourcierii

Class: Aromatic compound metabolism. Proteins placed by automatic annotation (unreviewed entries).

Sub-pathway: serotonin from L-tryptophan
Step 1 of 2: tryptophan 5-monooxygenase (EC 1.14.16.4). Genes: Tph1 (EUBBOU_R10676, A0A7K8XGM8)
  (6R)-L-erythro-5,6,7,8-tetrahydrobiopterin + L-tryptophan + O2 = 5-hydroxy-L-tryptophan + (4aS,6R)-4a-hydroxy-L-erythro-5,6,7,8-tetrahydrobiopterin [RHEA:16709]
